KBase model GCF_001420995.1: Ubiquinone and other terpenoid-quinone biosynthesis
Organism: Pseudonocardia sp. EC080619-01
17 reactions and 16 genes.
The model file names no subsystems; reactions are grouped by the subsystem or pathway that their identifiers have in BiGG, VMH, KEGG or MetaCyc, so a group may be only a fragment of its pathway.

- 2-Oxoglutarate + L-Tyrosine <=> L-Glutamate + p-hydroxyphenylpyruvate in the cytosol. L-Tyrosine:2-oxoglutarate aminotransferase (EC 2.6.1.1, 2.6.1.5, 2.6.1.57), encoded by (AD017_RS24470 and AD017_RS06790 and AD017_RS08305 and AD017_RS14685) or (AD017_RS02630 and AD017_RS12435).
- O2 + p-hydroxyphenylpyruvate <=> CO2 + Homogentisate in the cytosol. 4-Hydroxyphenylpyruvate:oxygen oxidoreductase (hydroxylating,decarboxylating) (EC 1.13.11.27), encoded by AD017_RS27770 and AD017_RS04800 and AD017_RS15415.
- Chorismate <=> Isochorismate in the cytosol. Chorismate hydroxymutase (EC 5.4.4.2, 5.4.99.6), encoded by AD017_RS16700 or AD017_RS15935 or AD017_RS16700.
- 2-Oxoglutarate + H+ + Isochorismate => CO2 + 2-Succinyl-5-enolpyruvyl-6-hydroxy-3-cyclohexene-1-carboxylate in the cytosol. 2-succinyl-5-enolpyruvyl-6-hydroxy-3-cyclohexene-1-carboxylate synthase (EC 2.2.1.9), encoded by AD017_RS16695.
- 2-Succinyl-5-enolpyruvyl-6-hydroxy-3-cyclohexene-1-carboxylate => Pyruvate + SHCHC in the cytosol. 2-succinyl-6-hydroxy-2,4-cyclohexadiene-1-carboxylate synthase (EC 4.2.99.20), no gene assigned.
- SHCHC => H2O + Succinylbenzoate in the cytosol. (1R,6R)-6-hydroxy-2-succinylcyclohexa-2,4-diene-1-carboxylate hydrolyase (2-succinylbenzoate-forming) (EC 4.2.1.113), encoded by AD017_RS06435.
- ATP + CoA + Succinylbenzoate => PPi + AMP + H+ + Succinylbenzoyl-CoA in the cytosol. O-Succinylbenzoate:CoA ligase (AMP-forming) (EC 6.2.1.26), encoded by AD017_RS16630.
- Succinylbenzoyl-CoA => CoA + 1-4-Dihydroxy-2-naphthoate in the cytosol. O-Succinylbenzoyl-CoA 1,4-dihydroxy-2-naphthoate-lyase (EC 4.1.3.36), encoded by AD017_RS16640.
- H+ + Succinylbenzoyl-CoA => H2O + 1,4-Dihydroxy-2-naphthoyl-CoA in the cytosol. 4-(2-carboxyphenyl)-4-oxobutanoyl-CoA dehydratase (cyclizing) (EC 4.1.3.36), encoded by AD017_RS16640.
- S-Adenosyl-L-methionine + 2-Octaprenyl-6-methoxy-1,4-benzoquinone => S-Adenosyl-homocysteine + H+ + 2-Octaprenyl-3-methyl-6-methoxy-1,4-benzoquinone in the cytosol. rxn03397_c0 (EC 2.1.1.201), no gene assigned.
- NADPH + O2 + H+ + 2-Octaprenyl-3-methyl-6-methoxy-1,4-benzoquinone => H2O + NADP + 2-Octaprenyl-3-methyl-5-hydroxy-6-methoxy-1,4-benzoquinone in the cytosol. 2-Octaprenyl-3-methyl-6-methoxy-1,4-benzoquinone ,NADPH2:oxygen oxidoreductase (EC 1.14.13.-), no gene assigned.
- S-Adenosyl-L-methionine + 2-Octaprenyl-3-methyl-5-hydroxy-6-methoxy-1,4-benzoquinone => S-Adenosyl-homocysteine + H+ + Ubiquinone-8 in the cytosol. 3-demethylubiquinone-9 3-o-methyltransferase (EC 2.1.1.64), no gene assigned.
- Chorismate => Pyruvate + 4-Hydroxybenzoate in the cytosol. chorismate pyruvate-lyase (4-hydroxybenzoate-forming) (EC 4.1.3.40), no gene assigned.
- 4-Hydroxybenzoate + Farnesylfarnesylgeraniol => PPi + H+ + 3-Octaprenyl-4-hydroxybenzoate in the cytosol. all-trans-octaprenyl-diphosphate:4-hydroxybenzoate 3-octaprenyltransferase (EC 2.5.1.-, 2.5.1.39), no gene assigned.
- H+ + 3-Octaprenyl-4-hydroxybenzoate => CO2 + 2-Octaprenylphenol in the cytosol. 3-octaprenyl-4-hydroxybenzoate carboxy-lyase (EC 4.1.1.-), no gene assigned.
- NADPH + O2 + H+ + 2-Octaprenylphenol => H2O + NADP + 2-Octaprenyl-6-hydroxyphenol in the cytosol. rxn03394 (EC 1.14.13.-), encoded by AD017_RS08480.
- S-Adenosyl-L-methionine + 2-Octaprenyl-6-hydroxyphenol => S-Adenosyl-homocysteine + H+ + 2-Octaprenyl-6-methoxyphenol in the cytosol. S-adenosyl-L-methionine:3-(all-trans-octaprenyl)benzene-1,2-diol 2-O-methyltransferase (EC 2.1.1.222), no gene assigned.